A KEGG organism pathway
Organism: Entomospira culicis (Prokaryotes > Bacteria > Spirochaetota > Entomospira)
The steps and any description are KEGG's general ones. This genome's genes are matched to them by orthology.
Only part of this genome's gene assignments is listed here.

Reactions
Glycerol => sn-Glycerol 3-phosphate. ATP + Glycerol <=> ADP + sn-Glycerol 3-phosphate (R00847, EC 2.7.1.30). Catalysed by glycerol kinase: glpK (PVA46_08370).
Digalactosyl-diacylglycerol => 1,2-Diacyl-3-beta-D-galactosyl-sn-glycerol. Digalactosyl-diacylglycerol + H2O <=> 1,2-Diacyl-3-beta-D-galactosyl-sn-glycerol + D-Galactose (R04470, EC 3.2.1.22). Catalysed by alpha-galactosidase: PVA46_03455.

Name of this pathway: Glycerolipid metabolism - Entomospira culicis
KEGG pathway ecul00561
Class: Metabolism > Lipid metabolism
